Glycosylphosphatidylinositol-anchor biosynthesis in Haplochromis burtoni

Class: Glycolipid biosynthesis. Proteins placed by automatic annotation (unreviewed entries).

Member: phosphatidylinositol N-acetylglucosaminyltransferase (EC 2.4.1.198). Genes: ENSHBUG00000023047.1 (A0A3Q3D0S6)
  a 1,2-diacyl-sn-glycero-3-phospho-(1D-myo-inositol) + UDP-N-acetyl-alpha-D-glucosamine = a 6-(N-acetyl-alpha-D-glucosaminyl)-1-(1,2-diacyl-sn-glycero-3-phospho)-1D-myo-inositol + UDP + H(+) [RHEA:14789]
Other members. Genes: ENSHBUG00000001547.1 (A0A3Q2USP1), ENSHBUG00000010170.1 (A0A3Q2VB97), ENSHBUG00000016885.1 (A0A3Q2VSZ3), ENSHBUG00000017659.1 (A0A3Q2VUU1), ENSHBUG00000022160.1 (A0A3Q2W3M4), ENSHBUG00000021661.1 (A0A3Q2W400), ENSHBUG00000022685.1 (A0A3Q2W6A7), ENSHBUG00000023177.1 (A0A3Q2W841), ENSHBUG00000023672.1 (A0A3Q2WHV1), ENSHBUG00000009854.1 (A0A3Q2WKU1), ENSHBUG00000010350.1 (A0A3Q2WXT8), ENSHBUG00000018368.1 (A0A3Q2WYR0), ENSHBUG00000008061.1 (A0A3Q3CM84), ENSHBUG00000015564.1 (A0A3Q3CTP3), ENSHBUG00000020655.1 (A0A3Q3CYG9)
